Regulation of seed germination and coleoptile growth under submergence and normal gravity environment

Organism: Triticum dicoccoides
Source: Plant Reactome R-TDI-9826782; GO: gravitropism (GO:0009630)

Inferred computationally, by protein orthology, from the curated rice pathway; names of forms and residue numbers follow that pathway's proteins.

Part of: Gravitropism under normal or artificial gravity environments

Steps (the source gives no order; links and order are inferred where one step's product is used by another):

1. Expression of OSTCP18
Outputs: Homologues of OSTCP18
Takes place in: nucleoplasm
Where:
  Homologues of OSTCP18 = any of TRIDC1AG049430, TRIDC1BG056140
Next: step 2

2. Expression of OSERF32
Outputs: Homologues of OSERF32
Takes place in: nucleoplasm
Activators (+): Homologues of OSTCP18
Where:
  Homologues of OSERF32 = any of TRIDC6AG038650, LOC119324265
Next: step 20

3. Expression of EREBP129
Outputs: Homologues of EREBP129
Takes place in: nucleoplasm
Where:
  Homologues of EREBP129 = any of EREBP129 (TRIDC3AG006290), EREBP129 (LOC119266852), EREBP129 (LOC119274601), EREBP129 (TRIDC3BG008350)
Next: step 8

4. Expression of OSERF103
Outputs: TRIDC6BG056120
Takes place in: nucleoplasm
Next: step 18

5. Expression of OSH1
Outputs: Homologues of OSH1
Takes place in: nucleoplasm
Where:
  Homologues of OSH1 = any of LOC119294910, LOC119286807
Next: step 20

6. Expression of OSH15
Outputs: Homologues of OSH15
Takes place in: nucleoplasm
Where:
  Homologues of OSH15 = any of OSH15 (TRIDC2BG039910), OSH15 (LOC119354772)
Next: step 8

7. Expression of PCF8
Outputs: Homologues of PCF8
Takes place in: nucleoplasm
Where:
  Homologues of PCF8 = any of PCF8 (LOC119307219), PCF8 (LOC119298923)
Next: step 8

8. Expression of OSH71
Outputs: Homologues of OSH71
Takes place in: nucleoplasm
Activators (+): Homologues of EREBP129 | Homologues of PCF8 | Homologues of OSH15 | Homologues of OSH71
Where:
  Homologues of OSH71 = any of OSH71 (TRIDC1BG012960), OSH71 (TRIDC1AG010090), OSH71 (LOC119363485), OSH71 (TRIDC1BG012940)

9. Expression of OSWRKY1
Outputs: Homologues of OSWRKY1
Takes place in: nucleoplasm
Where:
  Homologues of OSWRKY1 = any of TRIDC3AG022910, TRIDC3BG027140
Next: step 20

10. Expression of OSWRKY24
Outputs: Homologues of OSWRKY24
Takes place in: nucleoplasm
Where:
  Homologues of OSWRKY24 = any of TRIDC3AG050070, LOC119277450
Next: step 20

11. Expression of OSWRKY71
Outputs: Homologues of OSWRKY71
Takes place in: nucleoplasm
Where:
  Homologues of OSWRKY71 = any of TRIDC6AG020190, LOC119323592
Next: step 20

12. Expression of OSWRKY31
Outputs: Homologues of OSWRKY31
Takes place in: nucleoplasm
Where:
  Homologues of OSWRKY31 = any of TRIDC4BG034740, LOC119285553
Next: step 20

13. Expression of OSWRKY70
Outputs: Homologues of OSWRKY70
Takes place in: nucleoplasm
Where:
  Homologues of OSWRKY70 = any of LOC119348674, LOC119283709
Next: step 20

14. Expression of OSWRKY74
Outputs: Homologues of OSWRKY74
Takes place in: nucleoplasm
Where:
  Homologues of OSWRKY74 = any of LOC119308860, LOC119308859, TRIDC5AG030110, LOC119301319
Next: step 20

15. Expression of RERJ1
Outputs: Homologues of RERJ1
Takes place in: nucleoplasm
Where:
  Homologues of RERJ1 = any of RERJ1 (LOC119363976), RERJ1 (TRIDC2AG039110)
Next: step 16

16. RERJ1 homodimerization
Equation: 2 Homologues of RERJ1 -> RERJ1 homodimer
Takes place in: nucleoplasm
Where:
  RERJ1 homodimer = complex of 2 Homologues of RERJ1

17. Expression of OSERF61
Outputs: Homologues of OSERF61
Takes place in: nucleoplasm
Where:
  Homologues of OSERF61 = any of LOC119276761, LOC119340532
Next: step 18

18. Expression of OSERF67
Outputs: Homologues of OSERF67
Takes place in: nucleoplasm
Activators (+): Homologues of OSERF67 | TRIDC6BG056120 | Homologues of OSERF61
Where:
  Homologues of OSERF67 = any of TRIDC2BG016110, TRIDC2AG013100

19. Expression of NAC77
Outputs: NAC77 (LOC119308422)
Takes place in: nucleoplasm
Next: step 20

20. Expression of OSBBX6
Outputs: TRIDC6AG036940
Takes place in: nucleoplasm
Activators (+): Homologues of OSERF32 | Homologues of DREB1G | Homologues of OSH1 | NAC77 (LOC119308422) | Homologues of OSWRKY1 | Homologues of OSWRKY24 | Homologues of OSWRKY31 | Homologues of OSWRKY70 | Homologues of OSWRKY71 | Homologues of OSWRKY74
Where:
  Homologues of DREB1G = any of DREB1G (LOC119319425), DREB1G (LOC119324060)

21. LAZY1-BRXL complex formation
Equation: Homologues of LAZY1 + Homologues of OsBRXL1 -> LAZY1-BRXL1/4
Takes place in: plasma membrane
Where:
  Homologues of LAZY1 = any of LAZY1 (LOC119318674), LAZY1 (LOC119321766)
  Homologues of OsBRXL1 = any of OsBRXL1 (TRIDC6BG048310), OsBRXL1 (TRIDC6AG041350)
  LAZY1-BRXL1/4 = complex of Homologues of LAZY1, Homologues of OsBRXL1
Next: step 22

22. Localization of LAZY1 in the nucleus
Equation: LAZY1-BRXL1/4 [plasma membrane] -> Homologues of LAZY1 [nucleoplasm] + Homologues of OsBRXL1 [cytosol]

23. Expression of OsHyPRP16
Outputs: Homologues of OsHyPRP16
Takes place in: nucleoplasm
Where:
  Homologues of OsHyPRP16 = any of TRIDC2BG064890, TRIDC2AG061210, TRIDC7AG002090

24. Expression of OsJMJ-C4
Outputs: Homologues of OsJMJ-C4
Takes place in: nucleoplasm
Where:
  Homologues of OsJMJ-C4 = any of TRIDC1BG018610, TRIDC1AG015340

25. Expression of DCA1
Outputs: Homologues of DCA1
Takes place in: nucleoplasm
Where:
  Homologues of DCA1 = any of LOC119268023, TRIDC1BG025800

26. Expression of Os01g0159300
Outputs: Homologues of Os01g0159300
Takes place in: nucleoplasm
Where:
  Homologues of Os01g0159300 = any of LOC119275031, TRIDC3AG012580

27. Expression of Os02g0646200
Outputs: TRIDC6AG036940
Takes place in: nucleoplasm

28. Expression of Os02g0713700
Outputs: Homologues of Os02g0713700
Takes place in: nucleoplasm
Where:
  Homologues of Os02g0713700 = any of LOC119317634, LOC119325524

29. Expression of NH5
Outputs: Homologues of NH5
Takes place in: nucleoplasm
Where:
  Homologues of NH5 = any of NH5 (LOC119302429), NH5 (LOC119308328)

30. Expression of OSERF20
Outputs: Homologues of OSERF20
Takes place in: nucleoplasm
Where:
  Homologues of OSERF20 = any of LOC119317420, TRIDC6BG046380

31. Expression of OSCOL16
Outputs: Homologues of OSCOL16
Takes place in: nucleoplasm
Where:
  Homologues of OSCOL16 = any of TRIDC7AG025990, LOC119340844

32. Expression of OSMYB2
Outputs: Homologues of OSMYB2
Takes place in: nucleoplasm
Where:
  Homologues of OSMYB2 = any of LOC119285481, LOC119293706

33. Expression of OSMYB2P-1
Outputs: Homologues of OSMYB2P-1
Takes place in: nucleoplasm
Where:
  Homologues of OSMYB2P-1 = any of LOC119364262, LOC119324055

34. Expression of HOX12
Outputs: Homologues of HOX12/ OsGT1
Takes place in: nucleoplasm
Where:
  Homologues of HOX12/ OsGT1 = any of HOX12/ OsGT1 (LOC119291352), HOX12/ OsGT1 (LOC119284772)

35. Expression of LAZY 1
Outputs: Homologues of LAZY1
Takes place in: nucleoplasm
Activators (+): Homologues of HSFA2D
Where:
  Homologues of HSFA2D = any of HSFA2D (TRIDC4AG003800), HSFA2D (TRIDC4BG047990)

36. Expression of OSMPH1
Outputs: Homologues of OSMPH1
Takes place in: nucleoplasm
Where:
  Homologues of OSMPH1 = any of OSMPH1 (LOC119327423), OSMPH1 (LOC119331451), OSMPH1 (LOC119340894), OSMPH1 (LOC119328587), OSMPH1 (LOC119331887)

37. Expression of OSMYB55
Outputs: Homologues of OSMYB55/OsPL
Takes place in: nucleoplasm
Where:
  Homologues of OSMYB55/OsPL = any of TRIDC1BG064140, TRIDC1AG055770

38. Expression of OsbHLH96
Outputs: Homologues of OsbHLH96
Takes place in: nucleoplasm
Where:
  Homologues of OsbHLH96 = any of TRIDC4AG056400, LOC119291714

39. Expression of OsYABBY6
Outputs: Homologues of OsYABBY6
Takes place in: nucleoplasm
Where:
  Homologues of OsYABBY6 = any of OsYABBY6 (LOC119298877), OsYABBY6 (LOC119307163)

Members (83): LOC119266852, LOC119268023, LOC119274601, LOC119275031, LOC119276761, LOC119277450, LOC119283709, LOC119284772, LOC119285481, LOC119285553, LOC119286807, LOC119291352, LOC119291714, LOC119293706, LOC119294910, LOC119298877, LOC119298923, LOC119301319, LOC119302429, LOC119307163, LOC119307219, LOC119308328, LOC119308422, LOC119308859, LOC119308860, LOC119317420, LOC119317634, LOC119318674, LOC119319425, LOC119321766, LOC119323592, LOC119324055, LOC119324060, LOC119324265, LOC119325524, LOC119327423, LOC119328587, LOC119331451, LOC119331887, LOC119340532, LOC119340844, LOC119340894, LOC119348674, LOC119354772, LOC119363485, LOC119363976, LOC119364262, TRIDC1AG010090, TRIDC1AG015340, TRIDC1AG049430, TRIDC1AG055770, TRIDC1BG012940, TRIDC1BG012960, TRIDC1BG018610, TRIDC1BG025800, TRIDC1BG056140, TRIDC1BG064140, TRIDC2AG013100, TRIDC2AG039110, TRIDC2AG061210, TRIDC2BG016110, TRIDC2BG039910, TRIDC2BG064890, TRIDC3AG006290, TRIDC3AG012580, TRIDC3AG022910, TRIDC3AG050070, TRIDC3BG008350, TRIDC3BG027140, TRIDC4AG003800, TRIDC4AG056400, TRIDC4BG034740, TRIDC4BG047990, TRIDC5AG030110, TRIDC6AG020190, TRIDC6AG036940, TRIDC6AG038650, TRIDC6AG041350, TRIDC6BG046380, TRIDC6BG048310, TRIDC6BG056120, TRIDC7AG002090, TRIDC7AG025990